glycogen biosynthesis I (from ADP-D-Glucose) in Chrysoparadoxa australica
Subsystem of phaeogem Chrysoparadoxa australica, a genome-scale metabolic model of Chrysoparadoxa australica. It holds 3 reactions and 16 genes.

1. phosphoglucomutase (PHOSPHOGLUCMUT-RXN)
   α-D-glucopyranose 1-phosphate <-> D-glucopyranose 6-phosphate  (cytosol)
   Genes: (C_australica_Contig_94_14_3) or (C_australica_Contig_99_15_1) or (C_australica_Contig_1388_4_1) or (C_australica_Contig_560_6_1) or (C_australica_Contig_613_4_3) or (C_australica_Contig_13521_1_1) or (C_australica_Contig_6329_1_1) or (C_australica_Contig_94_14_3 and C_australica_Contig_6355_1_1) or (C_australica_Contig_1690_2_1) or (C_australica_Contig_15745_1_1) or (C_australica_Contig_17626_1_1)

2. (1->4)-alpha-D-glucan:(1->4)-alpha-D-glucan 6-alpha-D-[(1->4)-alpha-D-glucano]-transferase (GLYCOGEN-BRANCH-RXN)
   a (1→4)-α-D-glucan -> a glycogen  (cytosol)
   Genes: C_australica_Contig_525_1_1 and C_australica_Contig_527_1_2

3. ADP-glucose:1,4-alpha-D-glucan 4-alpha-D-glucosyltransferase (GLYCOGENSYN-RXN)
   ADP-α-D-glucose + a (1→4)-α-D-glucan <-> ADP + a (1→4)-α-D-glucan  (cytosol)
   Genes: (C_australica_Contig_5014_1_1) or (C_australica_Contig_4507_1_1) or (C_australica_Contig_3325_1_1)